Glycolysis in Streptomyces uncialis

Class: Carbohydrate degradation. Proteins placed by automatic annotation (unreviewed entries).

Sub-pathway: D-glyceraldehyde 3-phosphate and glycerone phosphate from D-glucose
Step 2 of 4: glucose-6-phosphate isomerase (EC 5.3.1.9). Genes: pgi (AB852_20590, A0A1Q4V526)
  alpha-D-glucose 6-phosphate = beta-D-fructose 6-phosphate [RHEA:11816]
Step 3 of 4: diphosphate--fructose-6-phosphate 1-phosphotransferase (EC 2.7.1.90). Genes: pfp (AB852_21410, A0A1Q4V5B4)
  beta-D-fructose 6-phosphate + diphosphate = beta-D-fructose 1,6-bisphosphate + phosphate + H(+) [RHEA:13613]
Step 3 of 4: 6-phosphofructokinase (EC 2.7.1.11). Genes: pfkA (AB852_33860, A0A1Q4UYD6), pfkA (AB852_08400, A0A1Q4VFH0)
  beta-D-fructose 6-phosphate + ATP = beta-D-fructose 1,6-bisphosphate + ADP + H(+) [RHEA:16109]
Step 4 of 4: fructose-bisphosphate aldolase (EC 4.1.2.13). Genes: AB852_02450 (A0A1Q4VD79)
  beta-D-fructose 1,6-bisphosphate = D-glyceraldehyde 3-phosphate + dihydroxyacetone phosphate [RHEA:14729]

Sub-pathway: D-glyceraldehyde 3-phosphate from glycerone phosphate
Step 1 of 1: triose-phosphate isomerase (EC 5.3.1.1). Genes: tpiA (AB852_20610, A0A1Q4V515)
  D-glyceraldehyde 3-phosphate = dihydroxyacetone phosphate [RHEA:18585]

Sub-pathway: pyruvate from D-glyceraldehyde 3-phosphate
Step 2 of 5: phosphoglycerate kinase (EC 2.7.2.3). Genes: pgk (AB852_20615, A0A1Q4V4Z3)
  (2R)-3-phosphoglycerate + ATP = (2R)-3-phospho-glyceroyl phosphate + ADP [RHEA:14801]
Step 3 of 5: phosphoglycerate mutase (2,3-diphosphoglycerate-dependent) (EC 5.4.2.11); phosphoglycerate mutase (2,3-diphosphoglycerate-independent) (EC 5.4.2.12). Genes: gpmA (AB852_03125, A0A1Q4VDA6)
  (2R)-2-phosphoglycerate = (2R)-3-phosphoglycerate [RHEA:15901]
Step 4 of 5: phosphopyruvate hydratase (EC 4.2.1.11). Genes: eno (AB852_04800, A0A1Q4VDU7)
  (2R)-2-phosphoglycerate = phosphoenolpyruvate + H2O [RHEA:10164]
Step 5 of 5: pyruvate kinase (EC 2.7.1.40). Genes: AB852_20940 (A0A1Q4V5D5), AB852_08385 (A0A1Q4VFG1)
  pyruvate + ATP = phosphoenolpyruvate + ADP + H(+) [RHEA:18157]
